Pathway: Phosphotransferase system (PTS) - Cellulomonas xiejunii
KEGG pathway cxie02060
Organism: Cellulomonas xiejunii (Prokaryotes > Bacteria > Actinomycetota > Cellulomonas)
Projected from a reference pathway through KEGG orthologs, so not all of it need apply to this organism.
Class: Environmental Information Processing > Membrane transport

The phosphoenolpyruvate (PEP)-dependent phosphotransferase system (PTS) is a major mechanism used by bacteria for uptake of carbohydrates, particularly hexoses, hexitols, and disaccharides, where the source of energy is from PEP. The PTS consists of two general components, enzyme I (EI) and histidine phosphocarrier protein (HPr), and of membrane-bound sugar specific permeases (enzymes II). Each enzyme II (EII) complex consists of one or two hydrophobic integral membrane domains (domains C and D) and two hydrophilic domains (domains A and B). EII complexes may exist as distinct proteins or as a single multidomain protein. The PTS catalyzes the uptake of carbohydrates and their conversion into their respective phosphoesters during transport. There are four successive phosphoryl transfers in the PTS. Initial autophosphorylation of EI, using PEP as a substrate, is followed by transfer of the phosphoryl group from EI to HPr. EIIA catalyzes the self-phosphoryl transfer from HPr after which the phosphoryl group is transferred to histidine or cysteine residues of EIIB. The sugar is transported through the membrane-bound EIIC and is phosphorylated by the appropriate sugar-specific EIIB.

Interactions and regulation (reference wiring, genes placed by orthology)
  Key: -> activation, -| inhibition, => induced expression, =| repressed expression, --- binding, -+- dissociation, ..> indirect effect, -/- lost interaction, ... state change.
  D-Glucose is linked to NP048_06805 [crr] (relation type not given)
  NP048_06805 [crr] is linked to D-Glucose 6-phosphate (relation type not given)
  Maltose/D-Glucose is linked to NP048_06805 [crr] (relation type not given)
  NP048_06805 [crr] is linked to Maltose 6'-phosphate/D-Glucose 6-phosphate (relation type not given)
  Arbutin/Salicin/Cellobiose is linked to NP048_06805 [crr] (relation type not given)
  NP048_06805 [crr] is linked to Arbutin 6-phosphate/Salicin 6-phosphate/6-Phospho-beta-D-glucosyl-(1,4)-D-glucose (relation type not given)
  alpha,alpha-Trehalose is linked to NP048_06805 [crr] (relation type not given)
  NP048_06805 [crr] is linked to alpha,alpha'-Trehalose 6-phosphate (relation type not given)
  N-Acetylmuramate is linked to NP048_06805 [crr] (relation type not given)
  NP048_06805 [crr] is linked to N-Acetylmuramic acid 6-phosphate (relation type not given)

Genes
  ptsP (NP048_06795): phosphoenolpyruvate--protein phosphotransferase [K08483; EC 2.7.3.9]
  NP048_06805: PTS glucose transporter subunit IIA [K02777; EC 2.7.1.-]
